Proteasomal Pup-dependent pathway in Flavimobilis marinus

Class: Protein degradation. Proteins placed by automatic annotation (unreviewed entries).

Other members. Genes: SAMN04488035_1101 (A0A1I2F452), prcA (SAMN04488035_1103, A0A1I2F4Q1), pafA (SAMN04488035_1104, A0A1I2F4S2), prcB (SAMN04488035_1102, A0A1I2F5I3)
